Tricarboxylic acid cycle in Arthrobacter agilis

Class: Carbohydrate metabolism. Proteins placed by automatic annotation (unreviewed entries).

Sub-pathway: succinyl-CoA from 2-oxoglutarate (dehydrogenase route)
Step 1 of 1: dihydrolipoyllysine-residue succinyltransferase (EC 2.3.1.61); oxoglutarate dehydrogenase (succinyl-transferring) (EC 1.2.4.2). Genes: kgd (CVO76_07445, A0A2L0UE50)
  N(6)-[(R)-dihydrolipoyl]-L-lysyl-[protein] + succinyl-CoA = N(6)-[(R)-S(8)-succinyldihydrolipoyl]-L-lysyl-[protein] + CoA [RHEA:15213]
  N(6)-[(R)-lipoyl]-L-lysyl-[protein] + 2-oxoglutarate + H(+) = N(6)-[(R)-S(8)-succinyldihydrolipoyl]-L-lysyl-[protein] + CO2 [RHEA:12188]

Sub-pathway: succinate from succinyl-CoA (ligase route)
Step 1 of 1: succinate--CoA ligase (ADP-forming) (EC 6.2.1.5); succinate--CoA ligase (GDP-forming) (EC 6.2.1.4). Genes: sucD (CVO76_02695, A0A2L0UBN8)
  succinate + ATP + CoA = succinyl-CoA + ADP + phosphate [RHEA:17661]
  GTP + succinate + CoA = succinyl-CoA + GDP + phosphate [RHEA:22120]

Sub-pathway: fumarate from succinate (eukaryal route)
Step 1 of 1: succinate dehydrogenase (EC 1.3.5.1). Genes: CVO76_03200 (A0A2L0UBX9)
  a quinone + succinate = fumarate + a quinol [RHEA:40523]

Sub-pathway: (S)-malate from fumarate
Step 1 of 1: fumarate hydratase (EC 4.2.1.2). Genes: aspA (CVO76_03375, A0A2L0UC29)
  (S)-malate = fumarate + H2O [RHEA:12460]

Sub-pathway: oxaloacetate from (S)-malate (quinone route)
Step 1 of 1: malate dehydrogenase (quinone) (EC 1.1.5.4). Genes: mqo (CVO76_16355, A0A2L0UJT0)
  (S)-malate + a quinone = a quinol + oxaloacetate [RHEA:46012]

Sub-pathway: isocitrate from oxaloacetate
Step 1 of 2: citrate synthase (unknown stereospecificity) (EC 2.3.3.16); citrate (Si)-synthase (EC 2.3.3.1). Genes: CVO76_04495 (A0A2L0UCM5), CVO76_08135 (A0A2L0UEE5)
  oxaloacetate + acetyl-CoA + H2O = citrate + CoA + H(+) [RHEA:16845]
Step 2 of 2: aconitate hydratase (EC 4.2.1.3). Genes: acnA (CVO76_04900, A0A2L0UCS0)
  citrate = D-threo-isocitrate [RHEA:10336]
